Organism: Olea europaea
Source: MapMan bin assignment (PLAZA 5.0)

Genes assigned to this bin (32):
Oeu006972.1, Oeu010021.1, Oeu037867.1, Oeu042649.1, Oeu006436.1, Oeu004824.1, Oeu009619.1, Oeu016477.1, Oeu033647.1, Oeu031344.1, Oeu037727.1, Oeu033861.1, Oeu001890.1, Oeu038807.1, Oeu017655.1, Oeu046137.1, Oeu008603.2, Oeu050606.1, Oeu031100.1, Oeu042267.1, Oeu007403.1, Oeu063201.1, Oeu043887.1, Oeu033895.1, Oeu048400.1,
Oeu001280.1, Oeu054102.1, Oeu031695.1, Oeu029799.1, Oeu053691.1, Oeu012598.1, Oeu013467.1

MapMan bin: RNA biosynthesis > transcriptional regulation > C2C2 transcription factor superfamily > GATA trancription factor families > transcription factor (A/B-GATA)
Identifier: 15.5.1.3.1
Parent bin: RNA biosynthesis > transcriptional regulation > C2C2 transcription factor superfamily > GATA trancription factor families
